One subsystem of EMBL GEMs Mycoplasma leonicaptivi ATCC 49890, a genome-scale metabolic model of Mycoplasma leonicaptivi ATCC 49890: 39 reactions and 18 genes.
The model file names no subsystems; reactions are grouped by the subsystem or pathway that their identifiers have in BiGG, VMH, KEGG or MetaCyc, so a group may be only a fragment of its pathway.

1. Arabinose-5-phosphate isomerase, EC 5.3.1.13
   D-Ribulose 5-phosphate <-> D-Arabinose 5-phosphate  (cytosol)

2. N-acetylmuramate 6-phosphate hydrolase, EC 4.2.1.126
   N-acetylmuramate 6-phosphate + H2O -> N-Acetyl-D-glucosamine 6-phosphate + D-Lactate  (cytosol)
   Genes: WP_027120948.1

3. N-acetylglucosamine-6-phosphate deacetylase, EC 3.5.1.25
   N-Acetyl-D-glucosamine 6-phosphate + H2O -> Acetate + D-Glucosamine 6-phosphate  (cytosol)
   Genes: WP_036458657.1

4. Glucosamine-6-phosphate deaminase, EC 3.5.99.6
   D-Glucosamine 6-phosphate + H2O -> D-Fructose 6-phosphate + Ammonium  (cytosol)
   Genes: WP_027120950.1

5. D-fructose 6-phosphate phosphatase
   D-Fructose 6-phosphate + H2O -> D-Fructose + Phosphate  (cytosol)
   Genes: WP_027121083.1

6. Hexokinase (D-fructose:ATP), EC 2.7.1.4
   ATP + D-Fructose -> ADP + D-Fructose 6-phosphate + H+  (cytosol)

7. Mannose-6-phosphate isomerase, EC 5.3.1.8
   D-Mannose 6-phosphate <-> D-Fructose 6-phosphate  (cytosol)
   Genes: WP_027121397.1

8. N-acetylmannosamine 6-phosphate epimerase, EC 5.1.3.9
   N-Acetyl-D-mannosamine 6-phosphate <-> N-Acetyl-D-glucosamine 6-phosphate  (cytosol)

9. N-acetyl-D-mannosamine kinase, EC 2.7.1.60
   N-Acetyl-D-mannosamine + ATP -> N-Acetyl-D-mannosamine 6-phosphate + ADP + H+  (cytosol)
   Genes: WP_027121048.1

10. Fatty acid oxidation (Butanoyl-CoA )
   Butanoyl-CoA + FAD + H2O + NAD+ -> Acetoacetyl-CoA + FADH2 + H+ + NADH  (cytosol)

11. Fructose-1-phosphate kinase, EC 2.7.1.56
   ATP + D-Fructose 1-phosphate -> ADP + D-Fructose 1,6-bisphosphate + H+  (cytosol)
   Genes: WP_027121019.1

12. Galactitol-1-phosphate dehydrogenase, EC 1.1.1.251, 1.1.1.
   Galactitol 1-phosphate + NAD+ <-> H+ + NADH + D-Tagatose 6-phosphate  (cytosol)

13. Phosphofructokinase, EC 2.7.1.56
   ATP + D-Tagatose 6-phosphate -> ADP + H+ + D-Tagatose 1,6-biphosphate  (cytosol)
   Genes: WP_027121578.1

14. Tagatose-bisphosphate aldolase, EC 4.1.2.40
   D-Tagatose 1,6-biphosphate <-> Dihydroxyacetone phosphate + Glyceraldehyde 3-phosphate  (cytosol)

15. Glycerol-3-phosphate dehydrogenase (NADP), EC 1.1.1.94
   Glycerol 3-phosphate + NADP+ <-> Dihydroxyacetone phosphate + H+ + NADPH  (cytosol)
   Genes: WP_027121320.1

16. Hydroxypyruvate isomerase, EC 5.3.1.22
   Hydroxypyruvate <-> 2-Hydroxy-3-oxopropanoate  (cytosol)

17. Tartronate semialdehyde reductase, EC 1.1.1.60
   2-Hydroxy-3-oxopropanoate + H+ + NADH <-> (R)-Glycerate + NAD+  (cytosol)

18. Hydroxypyruvate reductase (NADH), EC 1.1.1.81
   H+ + Hydroxypyruvate + NADH -> (R)-Glycerate + NAD+  (cytosol)
   Genes: WP_027121184.1

19. Lacaldehyde reductase (S-propane-1,2-diol forming), EC 1.1.1.77
   H+ + L-Lactaldehyde + NADH <-> (S)-Propane-1,2-diol + NAD+  (cytosol)
   Genes: WP_027121301.1

20. Maltodextrin glucosidase (maltoheptaose), EC 3.2.1.20
   H2O + Maltoheptaose -> D-Glucose + Maltohexaose  (cytosol)
   Genes: WP_027121489.1

21. Maltodextrin glucosidase (maltohexaose), EC 3.2.1.20
   H2O + Maltohexaose -> D-Glucose + Maltopentaose  (cytosol)
   Genes: WP_027121489.1

22. Maltodextrin glucosidase (maltopentaose), EC 3.2.1.74
   H2O + Maltopentaose -> D-Glucose + Maltotetraose  (cytosol)
   Genes: WP_027121489.1

23. Maltodextrin glucosidase (maltotetraose)
   H2O + Maltotetraose -> D-Glucose + Maltotriose  (cytosol)
   Genes: WP_027121489.1

24. Maltodextrin glucosidase (maltotriose), EC 3.2.1.20
   H2O + Maltotriose -> D-Glucose + Maltose  (cytosol)
   Genes: WP_027121489.1

25. Phosphoglucomutase, EC 5.4.2.5
   D-Glucose 1-phosphate <-> D-Glucose 6-phosphate  (cytosol)
   Genes: WP_027121565.1

26. Phosphopentomutase, EC 5.4.2, 5.4.2.2, 5.4.2.7
   Alpha-D-Ribose 1-phosphate <-> Alpha-D-Ribose 5-phosphate  (cytosol)
   Genes: WP_027121010.1

27. Ribose 5-phosphate phosphatase
   H2O + Alpha-D-Ribose 5-phosphate -> Phosphate + D-Ribose  (cytosol)
   Genes: WP_027121083.1

28. Ribokinase, EC 2.7.1.15
   ATP + D-Ribose -> ADP + H+ + Alpha-D-Ribose 5-phosphate  (cytosol)

29. Phosphopentomutase 2 (deoxyribose), EC 5.4.2.7
   2-Deoxy-D-ribose 1-phosphate <-> 2-Deoxy-D-ribose 5-phosphate  (cytosol)
   Genes: WP_027121010.1

30. Deoxyribose-phosphate aldolase, EC 4.1.2.4
   2-Deoxy-D-ribose 5-phosphate -> Acetaldehyde + Glyceraldehyde 3-phosphate  (cytosol)
   Genes: WP_027121583.1

31. Aldehyde dehydrogenase (acetaldehyde, NAD), EC 1.2.1.5
   Acetaldehyde + H2O + NAD+ -> Acetate + 2 H+ + NADH  (cytosol)
   Genes: WP_027121301.1

32. Sucrose hydrolyzing enzyme, EC 3.2.1.48
   H2O + Sucrose -> D-Fructose + D-Glucose  (cytosol)
   Genes: WP_027121489.1

33. Acetate-CoA ligase (ADP-forming), EC 6.2.1.13
   ATP + CoA + Propionate (n-C3:0) -> ADP + Phosphate + Propanoyl-CoA  (cytosol)

34. Phosphate acetyltransferase, EC 2.3.1.8
   Phosphate + Propanoyl-CoA -> CoA + Propanoyl phosphate  (cytosol)
   Genes: WP_027121242.1

35. Propionate kinase, EC 2.7.2.15
   ADP + Propanoyl phosphate <-> ATP + Propionate (n-C3:0)  (cytosol)
   Genes: WP_027121243.1

36. Glycerol-3-phosphatase, EC 3.1.3.21
   Glycerol 3-phosphate + H2O -> Glycerol + Phosphate  (cytosol)
   Genes: WP_027121083.1

37. Glycerol kinase, EC 2.7.1.30
   ATP + Glycerol -> ADP + Glycerol 3-phosphate + H+  (cytosol)
   Genes: WP_027121039.1

38. Hexokinase (D-mannose:ATP), EC 2.7.1.7
   ATP + D-Mannose -> ADP + H+ + D-Mannose 6-phosphate  (cytosol)

39. Mannose 6-phosphate phosphatase
   H2O + D-Mannose 6-phosphate -> D-Mannose + Phosphate  (cytosol)
   Genes: WP_027121083.1

Genes: WP_027120948.1, WP_036458657.1, WP_027121301.1, WP_027121048.1, WP_027121583.1, WP_027121083.1, WP_027121019.1, WP_027121320.1, WP_027120950.1, WP_027121039.1, WP_027121184.1, WP_027121397.1, WP_027121489.1, WP_027121578.1, WP_027121565.1, WP_027121243.1, WP_027121010.1, WP_027121242.1

Subsystem: Alternate Carbon Metabolism